Arginine and proline metabolism - Hemitrygon akajei (red stingray)
KEGG pathway haka00330
Organism: Hemitrygon akajei (red stingray) (Eukaryotes > Animals > other Vertebrates > Cartilaginous fishes)
Genes are placed on KEGG's reference pathway by orthology. The organism may not use every step.
Class: Metabolism > Amino acid metabolism

Proline metabolism (module M00972, complete in this genome):
1) L-Ornithine <=> L-Glutamate 5-semialdehyde. L-Ornithine + 2-Oxoglutarate <=> L-Glutamate 5-semialdehyde + L-Glutamate (R00667, EC 2.6.1.13). Catalysed by ornithine--oxo-acid transaminase: oat (140715437).
2) L-Glutamate 5-semialdehyde <=> (S)-1-Pyrroline-5-carboxylate. L-Glutamate 5-semialdehyde <=> (S)-1-Pyrroline-5-carboxylate + H2O (R03314). Non-enzymatic.
3) (S)-1-Pyrroline-5-carboxylate <=> L-Proline. L-Proline + NAD+ <=> (S)-1-Pyrroline-5-carboxylate + NADH + H+ (R01248, EC 1.5.1.2). Catalysed by pyrroline-5-carboxylate reductase: 140714764, pycr3 (140732432). Alternatively: L-Proline + NADP+ <=> (S)-1-Pyrroline-5-carboxylate + NADPH + H+ (R01251, EC 1.5.1.2). Catalysed by pyrroline-5-carboxylate reductase: 140714764, pycr3.
4) L-Proline => (S)-1-Pyrroline-5-carboxylate. L-Proline + Quinone <=> (S)-1-Pyrroline-5-carboxylate + Hydroquinone (R01253, EC 1.5.5.2). Catalysed by proline dehydrogenase: 140738437.

Proline biosynthesis, glutamate => proline (module M00015, complete in this genome):
1) L-Glutamate => L-Glutamyl 5-phosphate. ATP + L-Glutamate <=> ADP + L-Glutamyl 5-phosphate (R00239, EC 2.7.2.11). Catalysed by delta-1-pyrroline-5-carboxylate synthetase: aldh18a1 (140715225).
2) L-Glutamyl 5-phosphate => L-Glutamate 5-semialdehyde. L-Glutamate 5-semialdehyde + Orthophosphate + NADP+ <=> L-Glutamyl 5-phosphate + NADPH + H+ (R03313, EC 1.2.1.41). Catalysed by delta-1-pyrroline-5-carboxylate synthetase: aldh18a1.
3) L-Glutamate 5-semialdehyde <=> (S)-1-Pyrroline-5-carboxylate. L-Glutamate 5-semialdehyde <=> (S)-1-Pyrroline-5-carboxylate + H2O (R03314). Non-enzymatic.
4) (S)-1-Pyrroline-5-carboxylate <=> L-Proline. Reaction R01251 (140714764, pycr3), as in step 3 of module M00972.

Polyamine biosynthesis, arginine => ornithine => putrescine (module M00134, complete in this genome):
1) L-Arginine => L-Ornithine. L-Arginine + H2O <=> L-Ornithine + Urea (R00551, EC 3.5.3.1). Catalysed by arginase: arg2 (140725118).
2) L-Ornithine => Putrescine. L-Ornithine <=> Putrescine + CO2 (R00670, EC 4.1.1.17). Catalysed by ornithine decarboxylase: 140713833, 140713990.

GABA biosynthesis, eukaryotes, putrescine => GABA (module M00135, complete in this genome):
1) Putrescine => N-Acetylputrescine. Reaction R01156. No gene is listed for this step.
2) N-Acetylputrescine => N4-Acetylaminobutanal. N-Acetylputrescine + H2O + Oxygen <=> N4-Acetylaminobutanal + Ammonia + Hydrogen peroxide (R04025, EC 1.4.3.4). Catalysed by monoamine oxidase: maoa (140727776), 140734072.
3) N4-Acetylaminobutanal => 4-Acetamidobutanoate. N4-Acetylaminobutanal + NAD+ + H2O <=> 4-Acetamidobutanoate + NADH + H+ (R05050, EC 1.2.1.3). Catalysed by aldehyde dehydrogenase (NAD+): 140731621; aldehyde dehydrogenase family 9 member A1: 140737235; aldehyde dehydrogenase family 7 member A1: aldh7a1 (140740484).
4) 4-Acetamidobutanoate => 4-Aminobutanoate. Reaction R01987. No gene is listed for this step.

Creatine pathway (module M00047, complete in this genome):
1) L-Arginine <=> Guanidinoacetate. L-Arginine + Glycine <=> L-Ornithine + Guanidinoacetate (R00565, EC 2.1.4.1). Catalysed by glycine amidinotransferase: gatm (140718714).
2) Guanidinoacetate => Creatine. S-Adenosyl-L-methionine + Guanidinoacetate <=> S-Adenosyl-L-homocysteine + Creatine (R01883, EC 2.1.1.2). Catalysed by guanidinoacetate N-methyltransferase: gamt (140739802).
3) Creatine => Phosphocreatine. Reaction R01881. No gene is listed for this step.
4) Phosphocreatine => Creatinine. Phosphocreatine <=> Creatinine + Orthophosphate (R07420). Non-enzymatic.

Polyamine biosynthesis, arginine => agmatine => putrescine => spermidine (module M00133, partly present):
1) L-Arginine => Agmatine. Reaction R00566. No gene is listed for this step.
2) Agmatine => Putrescine. Reaction R01157. No gene is listed for this step.
3) New starting compound: S-Adenosyl-L-methionine => S-Adenosylmethioninamine. S-Adenosyl-L-methionine + H+ <=> S-Adenosylmethioninamine + CO2 (R00178, EC 4.1.1.50). Catalysed by S-adenosylmethionine decarboxylase: amd1 (140733083).
4) S-Adenosylmethioninamine + Putrescine => Spermidine. S-Adenosylmethioninamine + Putrescine <=> 5'-Methylthioadenosine + Spermidine (R01920, EC 2.5.1.16). Catalysed by spermidine synthase: srm (140718211).

Further reactions:
* L-Glutamate 5-semialdehyde => L-Glutamate. L-Glutamate 5-semialdehyde + NADP+ + H2O <=> L-Glutamate + NADPH + H+ (R13148, EC 1.2.1.88). Catalysed by 1-pyrroline-5-carboxylate dehydrogenase: aldh4a1 (140718344).
* L-Arginine => N(omega)-Hydroxyarginine. L-Arginine + Oxygen + NADPH + H+ <=> N(omega)-Hydroxyarginine + NADP+ + H2O (R00558, EC 1.14.13.39). Catalysed by nitric-oxide synthase, brain: nos1 (140738285); nitric-oxide synthase, inducible: 140731645.
* N(omega)-Hydroxyarginine => Nitric oxide. NADPH + 2 N(omega)-Hydroxyarginine + 2 Oxygen + H+ <=> NADP+ + 2 Nitric oxide + 2 L-Citrulline + 2 H2O (R00111, EC 1.14.13.39). Catalysed by nitric-oxide synthase, brain: nos1; nitric-oxide synthase, inducible: 140731645.
* 4-Guanidinobutanoate <=> 4-Aminobutanoate. 4-Guanidinobutanoate + H2O <=> 4-Aminobutanoate + Urea (R01990, EC 3.5.3.7). Catalysed by taurocyamine/4-guanidinobutanoate/3-guanidinopropanoate hydrolase: agmat (140718312).
* 4-Aminobutanoate => 4-Guanidinobutanoate. L-Arginine + 4-Aminobutanoate <=> L-Ornithine + 4-Guanidinobutanoate (R01989, EC 2.1.4.1). Catalysed by glycine amidinotransferase: gatm.
* 4-Aminobutanoate => Homocarnosine. Homocarnosine + H2O <=> 4-Aminobutanoate + L-Histidine (R01992, EC 3.4.13.18). Catalysed by cytosolic nonspecific dipeptidase: cndp2 (140730884).
* 4-Aminobutyraldehyde => 4-Aminobutanoate. 4-Aminobutyraldehyde + NADP+ + H2O <=> 4-Aminobutanoate + NADPH + H+ (R01986, EC 1.2.1.3). Catalysed by aldehyde dehydrogenase (NAD+): 140731621; aldehyde dehydrogenase family 9 member A1: 140737235; aldehyde dehydrogenase family 7 member A1: aldh7a1.
* 4-Aminobutyraldehyde => 4-Aminobutanoate. 4-Aminobutyraldehyde + NAD+ + H2O <=> 4-Aminobutanoate + NADH + H+ (R02549, EC 1.2.1.3). Catalysed by aldehyde dehydrogenase (NAD+): 140731621; aldehyde dehydrogenase family 9 member A1: 140737235; aldehyde dehydrogenase family 7 member A1: aldh7a1.
* Putrescine => N-Acetylputrescine. Acetyl-CoA + Putrescine <=> CoA + N-Acetylputrescine (R01154, EC 2.3.1.57). Catalysed by diamine N-acetyltransferase: 140727975.
* S-Adenosylmethioninamine + Spermidine => Spermine. S-Adenosylmethioninamine + Spermidine <=> 5'-Methylthioadenosine + Spermine (R02869, EC 2.5.1.22). Catalysed by spermine synthase: sms (140728000).
* L-Glutamate 5-semialdehyde => L-Glutamate. L-Glutamate 5-semialdehyde + NAD+ + H2O <=> L-Glutamate + NADH + H+ (R00245, EC 1.2.1.88). Catalysed by 1-pyrroline-5-carboxylate dehydrogenase: aldh4a1.
* (S)-1-Pyrroline-5-carboxylate => L-Glutamate. (S)-1-Pyrroline-5-carboxylate + NAD+ + 2 H2O <=> L-Glutamate + NADH + H+ (R00707, EC 1.2.1.88). Catalysed by 1-pyrroline-5-carboxylate dehydrogenase: aldh4a1.
* L-Proline => Hydroxyproline. L-Proline + 2-Oxoglutarate + Oxygen <=> Hydroxyproline + Succinate + CO2 (R01252, EC 1.14.11.2). Catalysed by prolyl 4-hydroxylase: p4ha1b (140714296), p4ha3 (140726971), 140739238.
* L-1-Pyrroline-3-hydroxy-5-carboxylate => Hydroxyproline. Hydroxyproline + NAD+ <=> L-1-Pyrroline-3-hydroxy-5-carboxylate + NADH + H+ (R03291, EC 1.5.1.2). Catalysed by pyrroline-5-carboxylate reductase: 140714764, pycr3.
* L-1-Pyrroline-3-hydroxy-5-carboxylate => Hydroxyproline. Hydroxyproline + NADP+ <=> L-1-Pyrroline-3-hydroxy-5-carboxylate + NADPH + H+ (R03293, EC 1.5.1.2). Catalysed by pyrroline-5-carboxylate reductase: 140714764, pycr3.
* L-4-Hydroxyglutamate semialdehyde => L-erythro-4-Hydroxyglutamate. L-erythro-4-Hydroxyglutamate + NADH + H+ <=> L-4-Hydroxyglutamate semialdehyde + NAD+ + H2O (R05051, EC 1.2.1.88). Catalysed by 1-pyrroline-5-carboxylate dehydrogenase: aldh4a1.
* (4R)-4-Hydroxy-2-oxoglutarate => Glyoxylate + Pyruvate. (4R)-4-Hydroxy-2-oxoglutarate <=> Pyruvate + Glyoxylate (R00471, EC 4.1.3.16). Catalysed by 4-hydroxy-2-oxoglutarate aldolase: hoga1 (140715184).
* L-1-Pyrroline-3-hydroxy-5-carboxylate => L-erythro-4-Hydroxyglutamate. L-1-Pyrroline-3-hydroxy-5-carboxylate + NAD+ + 2 H2O <=> L-erythro-4-Hydroxyglutamate + NADH + H+ (R04444, EC 1.2.1.88). Catalysed by 1-pyrroline-5-carboxylate dehydrogenase: aldh4a1.
* L-1-Pyrroline-3-hydroxy-5-carboxylate => L-erythro-4-Hydroxyglutamate. L-1-Pyrroline-3-hydroxy-5-carboxylate + NADP+ + 2 H2O <=> L-erythro-4-Hydroxyglutamate + NADPH + H+ (R04445, EC 1.2.1.88). Catalysed by 1-pyrroline-5-carboxylate dehydrogenase: aldh4a1.
* D-Proline => 1-Pyrroline-2-carboxylate. D-Proline + Oxygen <=> 1-Pyrroline-2-carboxylate + Hydrogen peroxide (R02894, EC 1.4.3.3). Catalysed by D-amino-acid oxidase: 140738491.
* Peptide => L-Proline. Peptide + H2O <=> L-Proline + Peptide (R00135, EC 3.4.11.5). Catalysed by cytosol aminopeptidase: lap3 (140737999).
* trans-3-Hydroxy-L-proline => 1-Pyrroline-2-carboxylate. trans-3-Hydroxy-L-proline <=> 1-Pyrroline-2-carboxylate + H2O (R04374, EC 4.2.1.77). Catalysed by trans-L-3-hydroxyproline dehydratase: l3hypdh (140725018).

Modules complete in this genome:
* Polyamine biosynthesis, arginine => ornithine => putrescine (M00134)
* GABA biosynthesis, eukaryotes, putrescine => GABA (M00135)
* Creatine pathway (M00047)
* Proline biosynthesis, glutamate => proline (M00015)
* Proline degradation, proline => glutamate (M00970)
* Proline metabolism (M00972)
